# Aminoacyl-tRNA biosynthesis - Aristaeella hokkaidonensis
KEGG pathway ahc00970
Organism: Aristaeella hokkaidonensis (Prokaryotes > Bacteria > Clostridia > Aristaeella)
Genes are placed on KEGG's reference pathway by orthology. The organism may not use every step.
Only part of this genome's gene assignments is listed here.
Class: Genetic Information Processing > Translation

[Reactions]
  L-Tyrosine => L-Tyrosyl-tRNA(Tyr). ATP + L-Tyrosine + tRNA(Tyr) <=> AMP + Diphosphate + L-Tyrosyl-tRNA(Tyr) (R02918, EC 6.1.1.1). Catalysed by tyrosyl-tRNA synthetase: JYE49_04585.
  L-Alanine => L-Alanyl-tRNA. ATP + L-Alanine + tRNA(Ala) <=> AMP + Diphosphate + L-Alanyl-tRNA (R03038, EC 6.1.1.7). Catalysed by alanyl-tRNA synthetase: JYE49_02410, JYE49_14115.
  L-Arginine => L-Arginyl-tRNA(Arg). ATP + L-Arginine + tRNA(Arg) <=> AMP + Diphosphate + L-Arginyl-tRNA(Arg) (R03646, EC 6.1.1.19). Catalysed by arginyl-tRNA synthetase: argS (JYE49_10410).
  L-Asparagine => L-Asparaginyl-tRNA(Asn). ATP + L-Asparagine + tRNA(Asn) <=> AMP + Diphosphate + L-Asparaginyl-tRNA(Asn) (R03648, EC 6.1.1.22). Catalysed by asparaginyl-tRNA synthetase: asnS (JYE49_12515).
  L-Cysteine => L-Cysteinyl-tRNA(Cys). ATP + L-Cysteine + tRNA(Cys) <=> AMP + Diphosphate + L-Cysteinyl-tRNA(Cys) (R03650, EC 6.1.1.16). Catalysed by cysteinyl-tRNA synthetase: JYE49_04280.
  L-Glutamine => Glutaminyl-tRNA. ATP + L-Glutamine + tRNA(Gln) <=> AMP + Diphosphate + Glutaminyl-tRNA (R03652, EC 6.1.1.18). Catalysed by glutaminyl-tRNA synthetase: JYE49_00610.
  Glycine => Glycyl-tRNA(Gly). ATP + Glycine + tRNA(Gly) <=> AMP + Diphosphate + Glycyl-tRNA(Gly) (R03654, EC 6.1.1.14). Catalysed by glycyl-tRNA synthetase: JYE49_13080.
  L-Histidine => L-Histidyl-tRNA(His). ATP + L-Histidine + tRNA(His) <=> AMP + Diphosphate + L-Histidyl-tRNA(His) (R03655, EC 6.1.1.21). Catalysed by histidyl-tRNA synthetase: JYE49_06005.
  L-Isoleucine => L-Isoleucyl-tRNA(Ile). ATP + L-Isoleucine + tRNA(Ile) <=> AMP + Diphosphate + L-Isoleucyl-tRNA(Ile) (R03656, EC 6.1.1.5). Catalysed by isoleucyl-tRNA synthetase: JYE49_08810.
  L-Leucine => L-Leucyl-tRNA. ATP + L-Leucine + tRNA(Leu) <=> AMP + Diphosphate + L-Leucyl-tRNA (R03657, EC 6.1.1.4). Catalysed by leucyl-tRNA synthetase: JYE49_12475.
  L-Lysine => L-Lysyl-tRNA. ATP + L-Lysine + tRNA(Lys) <=> AMP + Diphosphate + L-Lysyl-tRNA (R03658, EC 6.1.1.6). Catalysed by lysyl-tRNA synthetase, class II: lysS (JYE49_02555).
  L-Methionine => L-Methionyl-tRNA. ATP + L-Methionine + tRNA(Met) <=> AMP + Diphosphate + L-Methionyl-tRNA (R03659, EC 6.1.1.10). Catalysed by methionyl-tRNA synthetase: metG (JYE49_06505).
  L-Methionyl-tRNA + 10-Formyltetrahydrofolate <=> Tetrahydrofolate + N-Formylmethionyl-tRNA (R03940, EC 2.1.2.9). Catalysed by methionyl-tRNA formyltransferase: JYE49_04080.
  L-Phenylalanine => L-Phenylalanyl-tRNA(Phe). ATP + L-Phenylalanine + tRNA(Phe) <=> AMP + Diphosphate + L-Phenylalanyl-tRNA(Phe) (R03660, EC 6.1.1.20). Catalysed by phenylalanyl-tRNA synthetase alpha chain: pheS (JYE49_06385); phenylalanyl-tRNA synthetase beta chain: JYE49_06380.
  L-Proline => L-Prolyl-tRNA(Pro). ATP + L-Proline + tRNA(Pro) <=> AMP + Diphosphate + L-Prolyl-tRNA(Pro) (R03661, EC 6.1.1.15). Catalysed by prolyl-tRNA synthetase: JYE49_02040.
  L-Serine => L-Seryl-tRNA(Ser). ATP + L-Serine + tRNA(Ser) <=> AMP + Diphosphate + L-Seryl-tRNA(Ser) (R03662, EC 6.1.1.11). Catalysed by seryl-tRNA synthetase: serS (JYE49_13070).
  L-Threonine => L-Threonyl-tRNA(Thr). ATP + L-Threonine + tRNA(Thr) <=> AMP + Diphosphate + L-Threonyl-tRNA(Thr) (R03663, EC 6.1.1.3). Catalysed by threonyl-tRNA synthetase: thrS (JYE49_07885).
  L-Tryptophan => L-Tryptophanyl-tRNA(Trp). ATP + L-Tryptophan + tRNA(Trp) <=> AMP + Diphosphate + L-Tryptophanyl-tRNA(Trp) (R03664, EC 6.1.1.2). Catalysed by tryptophanyl-tRNA synthetase: trpS (JYE49_10605).
  L-Valine => L-Valyl-tRNA(Val). ATP + L-Valine + tRNA(Val) <=> AMP + Diphosphate + L-Valyl-tRNA(Val) (R03665, EC 6.1.1.9). Catalysed by valyl-tRNA synthetase: JYE49_03505.
  L-Aspartate => L-Aspartyl-tRNA(Asp). tRNA(Asp) + L-Aspartate + ATP <=> L-Aspartyl-tRNA(Asp) + Diphosphate + AMP (R05577, EC 6.1.1.12). Catalysed by aspartyl-tRNA synthetase: aspS (JYE49_06000), aspS (JYE49_06010).
  L-Glutamate => L-Glutamyl-tRNA(Glu). tRNA(Glu) + L-Glutamate + ATP <=> L-Glutamyl-tRNA(Glu) + Diphosphate + AMP (R05578, EC 6.1.1.17). Catalysed by glutamyl-tRNA synthetase: JYE49_00605.
  L-Serine => L-Seryl-tRNA(Sec). ATP + L-Serine + tRNA(Sec) <=> AMP + Diphosphate + L-Seryl-tRNA(Sec) (R08218, EC 6.1.1.11). Catalysed by seryl-tRNA synthetase: serS.

[Other genes on the map]
  JYE49_05020: tRNA-Cys [K14222]
